Organism: Dentipellis fragilis. Proteins placed by automatic annotation (unreviewed entries).

Sub-pathway: CTP from UDP
Step 2 of 2: CTP synthase (glutamine hydrolyzing) (EC 6.3.4.2). Genes: EVG20_g8411 (A0A4Y9Y611), EVG20_g8584 (A0A4Y9Y940)
  UTP + L-glutamine + ATP + H2O = CTP + L-glutamate + ADP + phosphate + 2 H(+) [RHEA:26426]

Pathway: CTP biosynthesis via de novo pathway (pyrimidine metabolism) in Dentipellis fragilis.
